Glycolysis in Arundinibacter roseus

Class: Carbohydrate degradation. Proteins placed by automatic annotation (unreviewed entries).

Sub-pathway: D-glyceraldehyde 3-phosphate and glycerone phosphate from D-glucose
Step 2 of 4: glucose-6-phosphate isomerase (EC 5.3.1.9). Genes: pgi (EZE20_06985, A0A4R4KGM7)
  alpha-D-glucose 6-phosphate = beta-D-fructose 6-phosphate [RHEA:11816]
Step 3 of 4: 6-phosphofructokinase (EC 2.7.1.11). Genes: pfkA (EZE20_19595, A0A4R4K4K7)
  beta-D-fructose 6-phosphate + ATP = beta-D-fructose 1,6-bisphosphate + ADP + H(+) [RHEA:16109]
Step 4 of 4: fructose-bisphosphate aldolase (EC 4.1.2.13). Genes: fbaA (EZE20_04390, A0A4R4KN66)
  beta-D-fructose 1,6-bisphosphate = D-glyceraldehyde 3-phosphate + dihydroxyacetone phosphate [RHEA:14729]

Sub-pathway: D-glyceraldehyde 3-phosphate from glycerone phosphate
Step 1 of 1: triose-phosphate isomerase (EC 5.3.1.1). Genes: tpiA (EZE20_00625, A0A4R4KKY9)
  D-glyceraldehyde 3-phosphate = dihydroxyacetone phosphate [RHEA:18585]

Sub-pathway: pyruvate from D-glyceraldehyde 3-phosphate
Step 2 of 5: phosphoglycerate kinase (EC 2.7.2.3). Genes: pgk (EZE20_03940, A0A4R4KNE5)
  (2R)-3-phosphoglycerate + ATP = (2R)-3-phospho-glyceroyl phosphate + ADP [RHEA:14801]
Step 3 of 5: phosphoglycerate mutase (2,3-diphosphoglycerate-dependent) (EC 5.4.2.11); phosphoglycerate mutase (2,3-diphosphoglycerate-independent) (EC 5.4.2.12). Genes: gpmI (EZE20_00085, A0A4R4KQX1)
  (2R)-2-phosphoglycerate = (2R)-3-phosphoglycerate [RHEA:15901]
Step 4 of 5: phosphopyruvate hydratase (EC 4.2.1.11). Genes: eno (EZE20_00100, A0A4R4KKK7)
  (2R)-2-phosphoglycerate = phosphoenolpyruvate + H2O [RHEA:10164]
Step 5 of 5: pyruvate kinase (EC 2.7.1.40). Genes: pyk (EZE20_15085, A0A4R4KAL4)
  pyruvate + ATP = phosphoenolpyruvate + ADP + H(+) [RHEA:18157]
